EMBL GEMs Bacillus wakoensis JCM 9140: Citric Acid Cycle
Organism: Bacillus wakoensis JCM 9140
9 reactions and 12 genes.
The model file names no subsystems; reactions are grouped by the subsystem or pathway that their identifiers have in BiGG, VMH, KEGG or MetaCyc, so a group may be only a fragment of its pathway.

1. Fumarase (FUM), EC 4.2.1.2
   Fumarate + H2O <=> L-Malate  (cytosol)
   Genes: WP_034750237.1

2. Malate dehydrogenase (MDH), EC 1.1.1.37
   L-Malate + NAD+ <=> H+ + NADH + Oxaloacetate  (cytosol)
   Genes: WP_034749391.1 or WP_034749830.1

3. Citrate synthase (CS), EC 2.3.3.3
   Acetyl-CoA + H2O + Oxaloacetate => Citrate + CoA + H+  (cytosol)
   Genes: WP_034749826.1

4. Aconitase (ACONT), EC 4.2.1.3
   Citrate <=> Isocitrate  (cytosol)
   Genes: WP_034741414.1

5. Isocitrate dehydrogenase (NADP) (ICDHyr), EC 1.1.1.42
   Isocitrate + NADP+ <=> 2-Oxoglutarate + CO2 + NADPH  (cytosol)
   Genes: WP_034749828.1

6. Malate dehydrogenase (ubiquinone 8 as acceptor) (MDH2)
   L-Malate + Ubiquinone-8 => Oxaloacetate + Ubiquinol-8  (cytosol)
   Genes: WP_034747649.1

7. Malate dehydrogenase (menaquinone 8 as acceptor) (MDH3)
   L-Malate + Menaquinone 8 => Menaquinol 8 + Oxaloacetate  (cytosol)
   Genes: WP_034747649.1

8. Succinate dehydrogenase (SUCD1), EC 1.3.5.1
   FADH2 + Fumarate => FAD + Succinate  (cytosol)
   Genes: WP_034745406.1 and WP_034745408.1 and WP_034745410.1

9. Succinyl-CoA synthetase (ADP-forming) (SUCOAS), EC 6.2.1.5
   ATP + CoA + Succinate <=> ADP + Phosphate + Succinyl-CoA  (cytosol)
   Genes: WP_034740918.1 and WP_034740920.1